# Inositol phosphate metabolism - Qipengyuania xiapuensis
KEGG pathway qxi00562
Organism: Qipengyuania xiapuensis (Prokaryotes > Bacteria > Alphaproteobacteria > Qipengyuania)
The steps and any description are KEGG's general ones. This genome's genes are matched to them by orthology.
Only part of this genome's gene assignments is listed here.
Class: Metabolism > Carbohydrate metabolism

## Reactions
* 3-Oxopropanoate => Acetyl-CoA. 3-Oxopropanoate + CoA + NAD+ <=> Acetyl-CoA + CO2 + NADH + H+ (R00705, EC 1.2.1.18, 1.2.1.27). Catalysed by malonate-semialdehyde dehydrogenase (acetylating) / methylmalonate-semialdehyde dehydrogenase: K3162_10670.
* 3-Oxopropanoate => Acetyl-CoA. 3-Oxopropanoate + CoA + NADP+ <=> Acetyl-CoA + CO2 + NADPH + H+ (R00706, EC 1.2.1.18). Catalysed by malonate-semialdehyde dehydrogenase (acetylating) / methylmalonate-semialdehyde dehydrogenase: K3162_10670.
* Glycerone phosphate => D-Glyceraldehyde 3-phosphate. D-Glyceraldehyde 3-phosphate <=> Glycerone phosphate (R01015, EC 5.3.1.1). Catalysed by triosephosphate isomerase (TIM): tpiA (K3162_01235).
